Organism: Panstrongylus megistus. Proteins placed by automatic annotation (unreviewed entries).

Member: molybdopterin molybdotransferase (EC 2.10.1.1); molybdopterin adenylyltransferase (EC 2.7.7.75). Genes: A0A069DVR5
  adenylyl-molybdopterin + molybdate = Mo-molybdopterin + AMP + H(+) [RHEA:35047]
  molybdopterin + ATP + H(+) = adenylyl-molybdopterin + diphosphate [RHEA:31331]

Pathway: molybdopterin biosynthesis (cofactor biosynthesis) in Panstrongylus megistus.
